Organism: Secale cereale
Source: MapMan bin assignment (PLAZA 5.0)

Carbon-carbon lyase (1):
GWHGASIY002973

Carbon-oxygen lyase (16):
GWHGASIY002082 GWHGASIY006025 GWHGASIY006043 GWHGASIY006081 GWHGASIY010514 GWHGASIY012595 GWHGASIY012602 GWHGASIY015441 GWHGASIY016564 GWHGASIY017634 GWHGASIY022058 GWHGASIY022233 GWHGASIY024065 GWHGASIY030289 GWHGASIY036183 GWHGASIY037389

Carbon-nitrogen lyase (34):
GWHGASIY000022, GWHGASIY001858, GWHGASIY002512, GWHGASIY002531, GWHGASIY002659, GWHGASIY002660, GWHGASIY002663, GWHGASIY002665, GWHGASIY003178, GWHGASIY005404, GWHGASIY005408, GWHGASIY005409, GWHGASIY006012, GWHGASIY006013, GWHGASIY006054, GWHGASIY007351, GWHGASIY007352, GWHGASIY015642, GWHGASIY016100, GWHGASIY017832, GWHGASIY021900, GWHGASIY025370, GWHGASIY025538, GWHGASIY026011, GWHGASIY026031,
GWHGASIY028152, GWHGASIY028418, GWHGASIY029606, GWHGASIY035018, GWHGASIY035019, GWHGASIY038460, GWHGASIY042512, GWHGASIY042800, GWHGASIY043601

Carbon-sulfur lyase (1):
GWHGASIY022379

MapMan bin: Enzyme classification > EC_4 lyases
Identifier: 50.4
Parent bin: Enzyme classification
Child terms with annotated genes: Enzyme classification > EC_4 lyases > EC_4.1 carbon-carbon lyase (1); Enzyme classification > EC_4 lyases > EC_4.2 carbon-oxygen lyase (16); Enzyme classification > EC_4 lyases > EC_4.3 carbon-nitrogen lyase (34); Enzyme classification > EC_4 lyases > EC_4.4 carbon-sulfur lyase (1)
